A KEGG organism pathway
Organism: Vibrio japonicus (Prokaryotes > Bacteria > other Gammaproteobacteria > Vibrio)
Genes are placed on KEGG's reference pathway by orthology. The organism may not use every step.

[Reaction sequence 1 (genes listed for only part of it)]
1. Sulfur-carrier protein => Adenylyl-[sulfur-carrier protein]. Sulfur-carrier protein + ATP <=> Adenylyl-[sulfur-carrier protein] + Diphosphate (R07459, EC 2.7.7.73). Catalysed by sulfur carrier protein ThiS adenylyltransferase: NP165_13015.
2. Adenylyl-[sulfur-carrier protein] => Thiocarboxy-[sulfur-carrier protein]. [Enzyme]-S-sulfanylcysteine + Adenylyl-[sulfur-carrier protein] + Reduced acceptor <=> AMP + Thiocarboxy-[sulfur-carrier protein] + [Enzyme]-cysteine + Acceptor (R07461, EC 2.8.1.4). Catalysed by tRNA uracil 4-sulfurtransferase: thiI (NP165_09185).
3. New starting compound: L-Tyrosine => Iminoglycine. L-Tyrosine + S-Adenosyl-L-methionine + Reduced acceptor <=> Iminoglycine + 4-Cresol + 5'-Deoxyadenosine + L-Methionine + Acceptor (R10246, EC 4.1.99.19). Catalysed by 2-iminoacetate synthase: thiH (NP165_13000).
4. 1-Deoxy-D-xylulose 5-phosphate + Iminoglycine + Thiocarboxy-[sulfur-carrier protein] => 2-[(2R,5Z)-2-Carboxy-4-methylthiazol-5(2H)-ylidene]ethyl phosphate. 1-Deoxy-D-xylulose 5-phosphate + Iminoglycine + Thiocarboxy-[sulfur-carrier protein] <=> 2-[(2R,5Z)-2-Carboxy-4-methylthiazol-5(2H)-ylidene]ethyl phosphate + Sulfur-carrier protein + 2 H2O (R10247, EC 2.8.1.10). Catalysed by thiazole synthase: NP165_13005.
5. 2-[(2R,5Z)-2-Carboxy-4-methylthiazol-5(2H)-ylidene]ethyl phosphate => 2-(2-Carboxy-4-methylthiazol-5-yl)ethyl phosphate. Reaction R09977. No gene is listed for this step.
6. New starting compound: Aminoimidazole ribotide => 4-Amino-2-methyl-5-(phosphooxymethyl)pyrimidine. Aminoimidazole ribotide + S-Adenosyl-L-methionine <=> 4-Amino-2-methyl-5-(phosphooxymethyl)pyrimidine + 5'-Deoxyadenosine + L-Methionine + Formate + CO (R03472, EC 4.1.99.17). Catalysed by phosphomethylpyrimidine synthase: thiC (NP165_13025).
7. 4-Amino-2-methyl-5-(phosphooxymethyl)pyrimidine => 4-Amino-5-hydroxymethyl-2-methylpyrimidine diphosphate. ATP + 4-Amino-2-methyl-5-(phosphooxymethyl)pyrimidine <=> ADP + 4-Amino-5-hydroxymethyl-2-methylpyrimidine diphosphate (R04509, EC 2.7.4.7). Catalysed by hydroxymethylpyrimidine/phosphomethylpyrimidine kinase: thiD (NP165_06100), thiD (NP165_16675).
8. 4-Amino-5-hydroxymethyl-2-methylpyrimidine diphosphate + 2-(2-Carboxy-4-methylthiazol-5-yl)ethyl phosphate => Thiamin monophosphate. 4-Amino-5-hydroxymethyl-2-methylpyrimidine diphosphate + 2-(2-Carboxy-4-methylthiazol-5-yl)ethyl phosphate <=> Thiamin monophosphate + Diphosphate + CO2 (R10712, EC 2.5.1.3). Catalysed by thiamine-phosphate pyrophosphorylase: thiE (NP165_06130), NP165_13020.
9. Thiamin monophosphate => Thiamin diphosphate. ATP + Thiamin monophosphate <=> ADP + Thiamin diphosphate (R00617, EC 2.7.4.16). Catalysed by thiamine-monophosphate kinase: thiL (NP165_03190).

[Reaction sequence 2]
1. 5-(2-Hydroxyethyl)-4-methylthiazole => 4-Methyl-5-(2-phosphooxyethyl)thiazole. ATP + 5-(2-Hydroxyethyl)-4-methylthiazole <=> ADP + 4-Methyl-5-(2-phosphooxyethyl)thiazole (R04448, EC 2.7.1.50). Catalysed by hydroxyethylthiazole kinase: thiM (NP165_06125).
2. New starting compound: 4-Amino-5-hydroxymethyl-2-methylpyrimidine => 4-Amino-2-methyl-5-(phosphooxymethyl)pyrimidine. ATP + 4-Amino-5-hydroxymethyl-2-methylpyrimidine <=> ADP + 4-Amino-2-methyl-5-(phosphooxymethyl)pyrimidine (R03471, EC 2.7.1.49). Catalysed by hydroxymethylpyrimidine/phosphomethylpyrimidine kinase: thiD.
3. 4-Amino-2-methyl-5-(phosphooxymethyl)pyrimidine => 4-Amino-5-hydroxymethyl-2-methylpyrimidine diphosphate. Reaction R04509 (thiD), as in step 7 of reaction sequence 1.
4. 4-Amino-5-hydroxymethyl-2-methylpyrimidine diphosphate + 4-Methyl-5-(2-phosphooxyethyl)thiazole => Thiamin monophosphate. 4-Amino-5-hydroxymethyl-2-methylpyrimidine diphosphate + 4-Methyl-5-(2-phosphooxyethyl)thiazole <=> Diphosphate + Thiamin monophosphate (R03223, EC 2.5.1.3). Catalysed by thiamine-phosphate pyrophosphorylase: thiE, NP165_13020.

[Further reactions]
- Thiamin monophosphate => Thiamine. Thiamin monophosphate + H2O <=> Thiamine + Orthophosphate (R02135, EC 3.1.3.1, 3.1.3.100). Catalysed by alkaline phosphatase: NP165_08555; ribosome biogenesis GTPase / thiamine phosphate phosphatase: rsgA (NP165_01330), rsgA (NP165_14640).
- Thiamin diphosphate => Thiamin monophosphate. Thiamin diphosphate + H2O <=> Thiamin monophosphate + Orthophosphate (R00615, EC 3.6.1.-). Catalysed by ribosome biogenesis GTPase / thiamine phosphate phosphatase: rsgA.
- Thiamin diphosphate => Thiamin triphosphate. Thiamin diphosphate + ADP <=> Thiamin triphosphate + AMP (R11319, EC 2.7.4.3). Catalysed by adenylate kinase: adk (NP165_03590).
- Thiamine => 4-Amino-5-hydroxymethyl-2-methylpyrimidine + 5-(2-Hydroxyethyl)-4-methylthiazole. Thiamine + H2O <=> 4-Amino-5-hydroxymethyl-2-methylpyrimidine + 5-(2-Hydroxyethyl)-4-methylthiazole + H+ (R02133, EC 3.5.99.2). Catalysed by thiaminase (transcriptional activator TenA): tenA (NP165_06120).
- 4-Amino-5-aminomethyl-2-methylpyrimidine => 4-Amino-5-hydroxymethyl-2-methylpyrimidine. 4-Amino-5-aminomethyl-2-methylpyrimidine + H2O <=> 4-Amino-5-hydroxymethyl-2-methylpyrimidine + Ammonia (R09993, EC 3.5.99.2). Catalysed by thiaminase (transcriptional activator TenA): tenA.
- D-Glyceraldehyde 3-phosphate + Pyruvate => 1-Deoxy-D-xylulose 5-phosphate. Pyruvate + D-Glyceraldehyde 3-phosphate <=> 1-Deoxy-D-xylulose 5-phosphate + CO2 (R05636, EC 2.2.1.7). Catalysed by 1-deoxy-D-xylulose-5-phosphate synthase: dxs (NP165_09210).
- [Enzyme]-cysteine + L-Cysteine => [Enzyme]-S-sulfanylcysteine. [Enzyme]-cysteine + L-Cysteine <=> [Enzyme]-S-sulfanylcysteine + L-Alanine (R07460, EC 2.8.1.7). Catalysed by cysteine desulfurase: NP165_10325.

The pathway described above: Thiamine metabolism - Vibrio japonicus
KEGG pathway vjp00730
Class: Metabolism > Metabolism of cofactors and vitamins

[Modules complete in this genome]
- Thiamine biosynthesis, prokaryotes, AIR (+ DXP/tyrosine) => TMP/TPP (M00127)
- Thiamine salvage pathway, HMP/HET => TMP (M00899)
